A KEGG organism pathway
Organism: Aurantimicrobium sp. MWH-Uga1 (Prokaryotes > Bacteria > Actinomycetota > Aurantimicrobium)
Projected from a reference pathway through KEGG orthologs, so not all of it need apply to this organism.

## Reaction sequence 1
1. L-Glutamate => L-Glutamyl 5-phosphate. ATP + L-Glutamate <=> ADP + L-Glutamyl 5-phosphate (R00239, EC 2.7.2.11). Catalysed by glutamate 5-kinase: proB_1 (AURUGA1_00742).
2. L-Glutamyl 5-phosphate => L-Glutamate 5-semialdehyde. L-Glutamate 5-semialdehyde + Orthophosphate + NADP+ <=> L-Glutamyl 5-phosphate + NADPH + H+ (R03313, EC 1.2.1.41). Catalysed by glutamate-5-semialdehyde dehydrogenase: proA (AURUGA1_00745).
3. L-Glutamate 5-semialdehyde <=> (S)-1-Pyrroline-5-carboxylate. L-Glutamate 5-semialdehyde <=> (S)-1-Pyrroline-5-carboxylate + H2O (R03314). Non-enzymatic.
4. (S)-1-Pyrroline-5-carboxylate <=> L-Proline. L-Proline + NADP+ <=> (S)-1-Pyrroline-5-carboxylate + NADPH + H+ (R01251, EC 1.5.1.2). Catalysed by pyrroline-5-carboxylate reductase: proC (AURUGA1_01545).

## Reaction sequence 2
1. L-Proline => (S)-1-Pyrroline-5-carboxylate. L-Proline + Quinone <=> (S)-1-Pyrroline-5-carboxylate + Hydroquinone (R01253, EC 1.5.5.2). Catalysed by RHH-type transcriptional regulator, proline utilization regulon repressor / proline dehydrogenase / delta 1-pyrroline-5-carboxylate dehydrogenase: putA (AURUGA1_00504).
2. (S)-1-Pyrroline-5-carboxylate <=> L-Glutamate 5-semialdehyde. L-Glutamate 5-semialdehyde <=> (S)-1-Pyrroline-5-carboxylate + H2O (R03314). Non-enzymatic.
3. L-Glutamate 5-semialdehyde => L-Glutamate. L-Glutamate 5-semialdehyde + NADP+ + H2O <=> L-Glutamate + NADPH + H+ (R13148, EC 1.2.1.88). Catalysed by RHH-type transcriptional regulator, proline utilization regulon repressor / proline dehydrogenase / delta 1-pyrroline-5-carboxylate dehydrogenase: putA.

## Further reactions
* L-Arginine => Agmatine. L-Arginine <=> Agmatine + CO2 (R00566, EC 4.1.1.19). Catalysed by arginine decarboxylase: speA_1 (AURUGA1_00256), speA_2 (AURUGA1_00314).
* N4-Acetylaminobutanal => 4-Acetamidobutanoate. N4-Acetylaminobutanal + NAD+ + H2O <=> 4-Acetamidobutanoate + NADH + H+ (R05050, EC 1.2.1.3). Catalysed by aldehyde dehydrogenase (NAD+): geoB (AURUGA1_00410), alkH (AURUGA1_00544), aldA (AURUGA1_01365).
* gamma-Glutamyl-gamma-aminobutyraldehyde => 4-(L-gamma-Glutamylamino)butanoate. gamma-Glutamyl-gamma-aminobutyraldehyde + NAD+ + H2O <=> 4-(L-gamma-Glutamylamino)butanoate + NADH + H+ (R07417, EC 1.2.1.99). Catalysed by 4-(gamma-glutamylamino)butanal dehydrogenase: puuC (AURUGA1_01419).
* gamma-Glutamyl-gamma-aminobutyraldehyde => 4-(L-gamma-Glutamylamino)butanoate. gamma-Glutamyl-gamma-aminobutyraldehyde + NADP+ + H2O <=> 4-(L-gamma-Glutamylamino)butanoate + NADPH + H+ (R07418, EC 1.2.1.99). Catalysed by 4-(gamma-glutamylamino)butanal dehydrogenase: puuC.
* (S)-1-Pyrroline-5-carboxylate <=> L-Proline. L-Proline + NAD+ <=> (S)-1-Pyrroline-5-carboxylate + NADH + H+ (R01248, EC 1.5.1.2). Catalysed by pyrroline-5-carboxylate reductase: proC.
* 4-Guanidinobutanamide => 4-Guanidinobutanoate. 4-Guanidinobutanamide + H2O <=> 4-Guanidinobutanoate + Ammonia (R03180, EC 3.5.1.4). Catalysed by amidase: mdlY (AURUGA1_00253).
* Agmatine => N-Carbamoylputrescine. Agmatine + H2O <=> N-Carbamoylputrescine + Ammonia (R01416, EC 3.5.3.12). Catalysed by agmatine deiminase: aguA (AURUGA1_01404).
* 4-Aminobutyraldehyde => 4-Aminobutanoate. 4-Aminobutyraldehyde + NADP+ + H2O <=> 4-Aminobutanoate + NADPH + H+ (R01986, EC 1.2.1.3). Catalysed by aldehyde dehydrogenase (NAD+): geoB, alkH, aldA.
* 4-Aminobutyraldehyde => 4-Aminobutanoate. 4-Aminobutyraldehyde + NAD+ + H2O <=> 4-Aminobutanoate + NADH + H+ (R02549, EC 1.2.1.3). Catalysed by aldehyde dehydrogenase (NAD+): geoB, alkH, aldA.
* Putrescine => N-Acetylputrescine. Acetyl-CoA + Putrescine <=> CoA + N-Acetylputrescine (R01154, EC 2.3.1.57). Catalysed by diamine N-acetyltransferase: AURUGA1_01432.
* L-Glutamate 5-semialdehyde => L-Glutamate. L-Glutamate 5-semialdehyde + NAD+ + H2O <=> L-Glutamate + NADH + H+ (R00245, EC 1.2.1.88). Catalysed by RHH-type transcriptional regulator, proline utilization regulon repressor / proline dehydrogenase / delta 1-pyrroline-5-carboxylate dehydrogenase: putA.
* (S)-1-Pyrroline-5-carboxylate => L-Glutamate. (S)-1-Pyrroline-5-carboxylate + NAD+ + 2 H2O <=> L-Glutamate + NADH + H+ (R00707, EC 1.2.1.88). Catalysed by RHH-type transcriptional regulator, proline utilization regulon repressor / proline dehydrogenase / delta 1-pyrroline-5-carboxylate dehydrogenase: putA.
* L-1-Pyrroline-3-hydroxy-5-carboxylate => Hydroxyproline. Hydroxyproline + NAD+ <=> L-1-Pyrroline-3-hydroxy-5-carboxylate + NADH + H+ (R03291, EC 1.5.1.2). Catalysed by pyrroline-5-carboxylate reductase: proC.
* L-1-Pyrroline-3-hydroxy-5-carboxylate => Hydroxyproline. Hydroxyproline + NADP+ <=> L-1-Pyrroline-3-hydroxy-5-carboxylate + NADPH + H+ (R03293, EC 1.5.1.2). Catalysed by pyrroline-5-carboxylate reductase: proC.
* L-4-Hydroxyglutamate semialdehyde => L-erythro-4-Hydroxyglutamate. L-erythro-4-Hydroxyglutamate + NADH + H+ <=> L-4-Hydroxyglutamate semialdehyde + NAD+ + H2O (R05051, EC 1.2.1.88). Catalysed by RHH-type transcriptional regulator, proline utilization regulon repressor / proline dehydrogenase / delta 1-pyrroline-5-carboxylate dehydrogenase: putA.
* L-erythro-4-Hydroxyglutamate => (4R)-4-Hydroxy-2-oxoglutarate. L-erythro-4-Hydroxyglutamate + 2-Oxoglutarate <=> (4R)-4-Hydroxy-2-oxoglutarate + L-Glutamate (R05052, EC 2.6.1.1). Catalysed by aspartate aminotransferase: AURUGA1_01398.
* L-1-Pyrroline-3-hydroxy-5-carboxylate => L-erythro-4-Hydroxyglutamate. L-1-Pyrroline-3-hydroxy-5-carboxylate + NAD+ + 2 H2O <=> L-erythro-4-Hydroxyglutamate + NADH + H+ (R04444, EC 1.2.1.88). Catalysed by RHH-type transcriptional regulator, proline utilization regulon repressor / proline dehydrogenase / delta 1-pyrroline-5-carboxylate dehydrogenase: putA.
* L-1-Pyrroline-3-hydroxy-5-carboxylate => L-erythro-4-Hydroxyglutamate. L-1-Pyrroline-3-hydroxy-5-carboxylate + NADP+ + 2 H2O <=> L-erythro-4-Hydroxyglutamate + NADPH + H+ (R04445, EC 1.2.1.88). Catalysed by RHH-type transcriptional regulator, proline utilization regulon repressor / proline dehydrogenase / delta 1-pyrroline-5-carboxylate dehydrogenase: putA.

Name of this pathway: Arginine and proline metabolism - Aurantimicrobium sp. MWH-Uga1
KEGG pathway auw00330
Class: Metabolism > Amino acid metabolism

## Modules complete in this genome
* Proline biosynthesis, glutamate => proline (M00015)
* Proline degradation, proline => glutamate (M00970)
